# Acidovorax sp. DW039

Carbohydrate-active enzymes of this genome, by CAZy family (locus or protein name [GenBank protein]).
Taxonomy ID: 3095606
Lineage: cellular organisms; Bacteria; Pseudomonadati; Pseudomonadota; Betaproteobacteria; Burkholderiales; Comamonadaceae; Acidovorax; unclassified Acidovorax
Glycoside Hydrolases (GH) in 26 proteins; GlycosylTransferases (GT) in 27 proteins; Polysaccharide Lyases (PL) in 1 proteins; Carbohydrate Esterases (CE) in 3 proteins; Carbohydrate-Binding Modules (CBM) in 7 proteins

GH3 (1): ACDW_33430 (NagZ) [BEU97638.1]
GH13 (2): ACDW_01950 [BEU94490.1]; ACDW_01940 (TreS) [BEU94489.1]
GH23 (5): ACDW_30520 [BEU97347.1]; ACDW_31810 [BEU97476.1]; ACDW_12370 [BEU95532.1]; ACDW_06790 [BEU94974.1]; ACDW_34680 [BEU97763.1]
GH23+CBM50+CBM50 (1): ACDW_29870 [BEU97282.1]
GH24 (1): ACDW_23030 [BEU96598.1]
GH33 (1): ACDW_17690 [BEU96064.1]
GH73 (1): ACDW_37210 (FlgJ) [BEU98016.1]
GH77+GH13 (1): ACDW_38760 (TreY) [BEU98171.1]
GH102 (1): ACDW_41930 [BEU98488.1]
GH103 (2): ACDW_18300 (MltB) [BEU96125.1]; ACDW_21310 [BEU96426.1]
GH135 (1): ACDW_35120 [BEU97807.1]
GH166+CE21 (1): ACDW_35050 [BEU97800.1]
GH186 (1): ACDW_11370 [BEU95432.1]
GHnc (1): ACDW_24750 (MltG) [BEU96770.1]
GT1 (1): ACDW_02030 [BEU94498.1]
GT2 (4): ACDW_33360 [BEU97631.1]; ACDW_32390 (fragment) [BEU97534.1]; ACDW_36050 [BEU97900.1]; ACDW_11360 (MdoH) [BEU95431.1]
GT2+GTnc (1): ACDW_07390 [BEU95034.1]
GT4 (4): ACDW_03470 [BEU94642.1]; ACDW_33350 [BEU97630.1]; ACDW_35100 (PelF) [BEU97805.1]; ACDW_30150 [BEU97310.1]
GT5 (1): ACDW_38750 (GlgA) [BEU98170.1]
GT19 (1): ACDW_30310 (LpxB) [BEU97326.1]
GT20 (1): ACDW_06630 (OtsA) [BEU94958.1]
GT25 (1): ACDW_03480 [BEU94643.1]
GT28 (1): ACDW_08440 (MurG) [BEU95139.1]
GT30 (1): ACDW_25160 [BEU96811.1]
GT41 (2): ACDW_37000 [BEU97995.1]; ACDW_07200 [BEU95015.1]
GT51 (4): ACDW_10610 (MtgA) [BEU95356.1]; ACDW_34060 (PbpC) [BEU97701.1]; ACDW_25390 [BEU96834.1]; ACDW_09350 [BEU95230.1]
GT84+GH189+GH94 (1): ACDW_43130 [BEU98607.1]
GT104 (1): ACDW_29730 (EarP) [BEU97268.1]
GT119 (2): ACDW_10670 (RodA) [BEU95362.1]; ACDW_08430 (FtsW) [BEU95138.1]
PL10 (1): ACDW_38930 [BEU98188.1]
CE4 (1): ACDW_15750 (PuuE) [BEU95870.1]
CE11 (1): ACDW_08510 [BEU95146.1]
CBM48+GH13 (3): ACDW_01960 (GlgB) [BEU94491.1]; ACDW_38770 (TreZ) [BEU98172.1]; ACDW_38780 (GlgX) [BEU98173.1]
CBM50 (3): ACDW_41760 [BEU98471.1]; ACDW_13600 [BEU95655.1]; ACDW_31140 [BEU97409.1]